Pathway: Aminoacyl-tRNA biosynthesis - Caldicellulosiruptor morganii
KEGG pathway cmor00970
Organism: Caldicellulosiruptor morganii (Prokaryotes > Bacteria > other Bacillota > Caldicellulosiruptor)
The steps and any description are KEGG's general ones. This genome's genes are matched to them by orthology.
Class: Genetic Information Processing > Translation

[Reactions]
* L-Tyrosine => L-Tyrosyl-tRNA(Tyr). ATP + L-Tyrosine + tRNA(Tyr) <=> AMP + Diphosphate + L-Tyrosyl-tRNA(Tyr) (R02918, EC 6.1.1.1). Catalysed by tyrosyl-tRNA synthetase: tyrS (OTK00_001700).
* L-Alanine => L-Alanyl-tRNA. ATP + L-Alanine + tRNA(Ala) <=> AMP + Diphosphate + L-Alanyl-tRNA (R03038, EC 6.1.1.7). Catalysed by alanyl-tRNA synthetase: alaS (OTK00_001295).
* L-Arginine => L-Arginyl-tRNA(Arg). ATP + L-Arginine + tRNA(Arg) <=> AMP + Diphosphate + L-Arginyl-tRNA(Arg) (R03646, EC 6.1.1.19). Catalysed by arginyl-tRNA synthetase: argS (OTK00_000648).
* L-Asparaginyl-tRNA(Asn) => L-Aspartyl-tRNA(Asn). L-Asparaginyl-tRNA(Asn) + L-Glutamate + Orthophosphate + ADP <=> L-Aspartyl-tRNA(Asn) + L-Glutamine + ATP + H2O (R04212, EC 6.3.5.6). Catalysed by aspartyl-tRNA(Asn)/glutamyl-tRNA(Gln) amidotransferase subunit A: gatA (OTK00_000585); aspartyl-tRNA(Asn)/glutamyl-tRNA(Gln) amidotransferase subunit B: gatB (OTK00_000586); aspartyl-tRNA(Asn)/glutamyl-tRNA(Gln) amidotransferase subunit C: gatC (OTK00_000584).
* L-Cysteine => L-Cysteinyl-tRNA(Cys). ATP + L-Cysteine + tRNA(Cys) <=> AMP + Diphosphate + L-Cysteinyl-tRNA(Cys) (R03650, EC 6.1.1.16). Catalysed by cysteinyl-tRNA synthetase: cysS (OTK00_002082).
* L-Glutamate => L-Glutamyl-tRNA(Gln). ATP + L-Glutamate + tRNA(Gln) <=> AMP + Diphosphate + L-Glutamyl-tRNA(Gln) (R03651, EC 6.1.1.24). Catalysed by nondiscriminating glutamyl-tRNA synthetase: gltX (OTK00_002084).
* Glutaminyl-tRNA => L-Glutamyl-tRNA(Gln). Glutaminyl-tRNA + L-Glutamate + Orthophosphate + ADP <=> L-Glutamyl-tRNA(Gln) + L-Glutamine + ATP + H2O (R03905, EC 6.3.5.7). Catalysed by aspartyl-tRNA(Asn)/glutamyl-tRNA(Gln) amidotransferase subunit A: gatA; aspartyl-tRNA(Asn)/glutamyl-tRNA(Gln) amidotransferase subunit B: gatB; aspartyl-tRNA(Asn)/glutamyl-tRNA(Gln) amidotransferase subunit C: gatC.
* Glycine => Glycyl-tRNA(Gly). ATP + Glycine + tRNA(Gly) <=> AMP + Diphosphate + Glycyl-tRNA(Gly) (R03654, EC 6.1.1.14). Catalysed by glycyl-tRNA synthetase: OTK00_001145.
* L-Histidine => L-Histidyl-tRNA(His). ATP + L-Histidine + tRNA(His) <=> AMP + Diphosphate + L-Histidyl-tRNA(His) (R03655, EC 6.1.1.21). Catalysed by histidyl-tRNA synthetase: hisS (OTK00_002108).
* L-Isoleucine => L-Isoleucyl-tRNA(Ile). ATP + L-Isoleucine + tRNA(Ile) <=> AMP + Diphosphate + L-Isoleucyl-tRNA(Ile) (R03656, EC 6.1.1.5). Catalysed by isoleucyl-tRNA synthetase: ileS (OTK00_001275).
* L-Leucine => L-Leucyl-tRNA. ATP + L-Leucine + tRNA(Leu) <=> AMP + Diphosphate + L-Leucyl-tRNA (R03657, EC 6.1.1.4). Catalysed by leucyl-tRNA synthetase: leuS (OTK00_001375).
* L-Lysine => L-Lysyl-tRNA. ATP + L-Lysine + tRNA(Lys) <=> AMP + Diphosphate + L-Lysyl-tRNA (R03658, EC 6.1.1.6). Catalysed by lysyl-tRNA synthetase, class II: lysS (OTK00_000514).
* L-Methionine => L-Methionyl-tRNA. ATP + L-Methionine + tRNA(Met) <=> AMP + Diphosphate + L-Methionyl-tRNA (R03659, EC 6.1.1.10). Catalysed by methionyl-tRNA synthetase: metG (OTK00_000141).
* L-Methionyl-tRNA + 10-Formyltetrahydrofolate <=> Tetrahydrofolate + N-Formylmethionyl-tRNA (R03940, EC 2.1.2.9). Catalysed by methionyl-tRNA formyltransferase: fmt (OTK00_001022).
* L-Phenylalanine => L-Phenylalanyl-tRNA(Phe). ATP + L-Phenylalanine + tRNA(Phe) <=> AMP + Diphosphate + L-Phenylalanyl-tRNA(Phe) (R03660, EC 6.1.1.20). Catalysed by phenylalanyl-tRNA synthetase alpha chain: pheS (OTK00_001346); phenylalanyl-tRNA synthetase beta chain: pheT (OTK00_001345).
* L-Proline => L-Prolyl-tRNA(Pro). ATP + L-Proline + tRNA(Pro) <=> AMP + Diphosphate + L-Prolyl-tRNA(Pro) (R03661, EC 6.1.1.15). Catalysed by prolyl-tRNA synthetase: OTK00_000505.
* L-Serine => L-Seryl-tRNA(Ser). ATP + L-Serine + tRNA(Ser) <=> AMP + Diphosphate + L-Seryl-tRNA(Ser) (R03662, EC 6.1.1.11). Catalysed by seryl-tRNA synthetase: serS (OTK00_001715).
* L-Threonine => L-Threonyl-tRNA(Thr). ATP + L-Threonine + tRNA(Thr) <=> AMP + Diphosphate + L-Threonyl-tRNA(Thr) (R03663, EC 6.1.1.3). Catalysed by threonyl-tRNA synthetase: thrS (OTK00_000618).
* L-Tryptophan => L-Tryptophanyl-tRNA(Trp). ATP + L-Tryptophan + tRNA(Trp) <=> AMP + Diphosphate + L-Tryptophanyl-tRNA(Trp) (R03664, EC 6.1.1.2). Catalysed by tryptophanyl-tRNA synthetase: trpS (OTK00_000609).
* L-Valine => L-Valyl-tRNA(Val). ATP + L-Valine + tRNA(Val) <=> AMP + Diphosphate + L-Valyl-tRNA(Val) (R03665, EC 6.1.1.9). Catalysed by valyl-tRNA synthetase: OTK00_001068.
* L-Aspartate => L-Aspartyl-tRNA(Asp). tRNA(Asp) + L-Aspartate + ATP <=> L-Aspartyl-tRNA(Asp) + Diphosphate + AMP (R05577, EC 6.1.1.12). Catalysed by aspartyl-tRNA synthetase: aspS (OTK00_002107).
* L-Glutamate => L-Glutamyl-tRNA(Glu). tRNA(Glu) + L-Glutamate + ATP <=> L-Glutamyl-tRNA(Glu) + Diphosphate + AMP (R05578, EC 6.1.1.17, 6.1.1.24). Catalysed by glutamyl-tRNA synthetase: gltX (OTK00_000964); nondiscriminating glutamyl-tRNA synthetase: gltX.
* L-Serine => L-Seryl-tRNA(Sec). ATP + L-Serine + tRNA(Sec) <=> AMP + Diphosphate + L-Seryl-tRNA(Sec) (R08218, EC 6.1.1.11). Catalysed by seryl-tRNA synthetase: serS.

[Other genes on the map]
* OTK00_000214: tRNA-Ala [K14218]
* OTK00_000908: tRNA-Ala [K14218]
* OTK00_000723: tRNA-Arg [K14219]
* OTK00_001716: tRNA-Arg [K14219]
* OTK00_001756: tRNA-Arg [K14219]
* OTK00_002227: tRNA-Arg [K14219]
* OTK00_001746: tRNA-Asn [K14220]
* OTK00_000571: tRNA-Asp [K14221]
* OTK00_000574: tRNA-Cys [K14222]
* OTK00_000891: tRNA-Gln [K14223]
* OTK00_001995: tRNA-Gln [K14223]
* OTK00_000892: tRNA-Glu [K14224]
* OTK00_000955: tRNA-Glu [K14224]
* OTK00_002389: tRNA-Glu [K14224]
* OTK00_000573: tRNA-Gly [K14225]
* OTK00_000932: tRNA-Gly [K14225]
* OTK00_001529: tRNA-Gly [K14225]
* OTK00_001996: tRNA-His [K14226]
* OTK00_000215: tRNA-Ile [K14227]
* OTK00_000909: tRNA-Ile [K14227]
* OTK00_000236: tRNA-Leu [K14228]
* OTK00_000951: tRNA-Leu [K14228]
* OTK00_000952: tRNA-Leu [K14228]
* OTK00_000957: tRNA-Leu [K14228]
* OTK00_001755: tRNA-Leu [K14228]
* OTK00_001992: tRNA-Lys [K14229]
* OTK00_002228: tRNA-Lys [K14229]
* OTK00_002390: tRNA-Lys [K14229]
* OTK00_000953: tRNA-Met [K14230]
* OTK00_000954: tRNA-Met [K14230]
* OTK00_001745: tRNA-Ile [K14230]
* OTK00_000572: tRNA-Phe [K14231]
* OTK00_000561: tRNA-Pro [K14232]
* OTK00_001450: tRNA-Pro [K14232]
* OTK00_002231: tRNA-Pro [K14232]
* OTK00_000270: tRNA-Ser [K14233]
* OTK00_000454: tRNA-Ser [K14233]
* OTK00_000927: tRNA-Ser [K14233]
* OTK00_002008: tRNA-Ser [K14233]
* OTK00_000933: tRNA-Thr [K14234]
* OTK00_001011: tRNA-Thr [K14234]
* OTK00_002229: tRNA-Thr [K14234]
* OTK00_001775: tRNA-Trp [K14235]
* OTK00_002230: tRNA-Tyr [K14236]
* OTK00_000570: tRNA-Val [K14237]
* OTK00_001427: tRNA-Val [K14237]
